One subsystem of EMBL GEMs Demequina sediminicola NBRC 105855, a genome-scale metabolic model of Demequina sediminicola NBRC 105855: 19 reactions and 19 genes.
The model file names no subsystems; reactions are grouped by the subsystem or pathway that their identifiers have in BiGG, VMH, KEGG or MetaCyc, so a group may be only a fragment of its pathway.

1. 3-deoxy-D-arabino-heptulosonate 7-phosphate synthetase, EC 2.5.1.54
   D-Erythrose 4-phosphate + H2O + Phosphoenolpyruvate -> 2-Dehydro-3-deoxy-D-arabino-heptonate 7-phosphate + Phosphate  (cytosol)
   Genes: WP_062073520.1

2. 3-dehydroquinate synthase, EC 4.2.3.4
   2-Dehydro-3-deoxy-D-arabino-heptonate 7-phosphate -> 3-Dehydroquinate + Phosphate  (cytosol)
   Genes: WP_062073088.1

3. 3-dehydroquinate dehydratase, irreversible, EC 4.2.1.10
   3-Dehydroquinate -> 3-Dehydroshikimate + H2O  (cytosol)
   Genes: WP_062071233.1

4. Shikimate dehydrogenase, EC 1.1.1.282
   3-Dehydroshikimate + H+ + Nicotinamide adenine dinucleotide phosphate - reduced <-> Nicotinamide adenine dinucleotide phosphate + Shikimate  (cytosol)
   Genes: WP_062073066.1

5. Shikimate kinase, EC 2.7.1.71
   ATP + Shikimate -> ADP + H+ + Shikimate 5-phosphate  (cytosol)
   Genes: WP_062073086.1

6. 3-phosphoshikimate 1-carboxyvinyltransferase, EC 2.5.1.19
   Phosphoenolpyruvate + Shikimate 5-phosphate <-> 5-O-(1-Carboxyvinyl)-3-phosphoshikimate + Phosphate  (cytosol)
   Genes: WP_062071980.1 or WP_062073221.1

7. Chorismate synthase, EC 4.2.3.5
   5-O-(1-Carboxyvinyl)-3-phosphoshikimate -> Chorismate + Phosphate  (cytosol)
   Genes: WP_062073084.1

8. Anthranilate synthase, EC 4.1.3.27
   Chorismate + L-Glutamine -> Anthranilate + L-Glutamate + H+ + Pyruvate  (cytosol)
   Genes: WP_062073305.1

9. Anthranilate phosphoribosyltransferase, EC 2.4.2.18
   Anthranilate + 5-Phospho-alpha-D-ribose 1-diphosphate -> Diphosphate + N-(5-Phospho-D-ribosyl)anthranilate  (cytosol)
   Genes: WP_062073511.1

10. Phosphoribosylanthranilate isomerase (irreversible), EC 5.3.1.24
   N-(5-Phospho-D-ribosyl)anthranilate -> 1-(2-Carboxyphenylamino)-1-deoxy-D-ribulose 5-phosphate  (cytosol)
   Genes: WP_062072697.1

11. Indole-3-glycerol-phosphate synthase, EC 4.1.1.48
   1-(2-Carboxyphenylamino)-1-deoxy-D-ribulose 5-phosphate + H+ -> C'-(3-Indolyl)-glycerol 3-phosphate + CO2 + H2O  (cytosol)
   Genes: WP_062073298.1

12. Tryptophan synthase (indoleglycerol phosphate), EC 4.2.1.20
   C'-(3-Indolyl)-glycerol 3-phosphate + L-Serine -> Glyceraldehyde 3-phosphate + H2O + L-Tryptophan  (cytosol)
   Genes: WP_062073293.1 and WP_062073295.1

13. Tryptophan synthase (indoleglycerol phosphate), EC 4.2.1.20
   C'-(3-Indolyl)-glycerol 3-phosphate -> Glyceraldehyde 3-phosphate + Indole  (cytosol)
   Genes: WP_062073293.1 and WP_062073295.1

14. Tryptophan synthase (indole), EC 4.2.1.20
   Indole + L-Serine -> H2O + L-Tryptophan  (cytosol)
   Genes: WP_062073293.1 and WP_062073295.1

15. Phenylalanine transaminase, EC 2.6.1.9
   2-Oxoglutarate + L-Phenylalanine <-> L-Glutamate + Phenylpyruvate  (cytosol)
   Genes: WP_062069605.1 or WP_062069986.1 or WP_062070487.1

16. Tyrosine transaminase, EC 2.6.1.1, 2.6.1.5, 2.6.1.57
   2-Oxoglutarate + L-Tyrosine <-> 3-(4-Hydroxyphenyl)pyruvate + L-Glutamate  (cytosol)
   Genes: WP_062069605.1 or WP_062069986.1

17. Chorismate mutase, EC 5.4.99.5
   Chorismate -> Prephenate  (cytosol)
   Genes: WP_062073223.1

18. Prephenate dehydrogenase, EC 1.3.1.12
   Nicotinamide adenine dinucleotide + Prephenate -> 3-(4-Hydroxyphenyl)pyruvate + CO2 + Nicotinamide adenine dinucleotide - reduced  (cytosol)
   Genes: WP_062073221.1

19. Prephenate dehydratase, EC 4.2.1.91
   H+ + Prephenate -> CO2 + H2O + Phenylpyruvate  (cytosol)
   Genes: WP_082093336.1

Subsystem: Tyrosine, Tryptophan, and Phenylalanine Metabolism